A KEGG organism pathway
Organism: Capillimicrobium parvum (Prokaryotes > Bacteria > Actinomycetota > Capillimicrobium)
The steps and any description are KEGG's general ones. This genome's genes are matched to them by orthology.

## Reaction sequence 1 (genes listed for only part of it)
1) L-Aspartate => Iminoaspartate. L-Aspartate + Oxygen <=> Iminoaspartate + Hydrogen peroxide (R00481, EC 1.4.3.16). Catalysed by L-aspartate oxidase: nadB (DSM104329_04118).
2) Iminoaspartate => Quinolinate. Quinolinate + 2 H2O + Orthophosphate <=> Iminoaspartate + Glycerone phosphate (R04292, EC 2.5.1.72). Catalysed by quinolinate synthase: nadA (DSM104329_01482).
3) Quinolinate => Nicotinate D-ribonucleotide. Nicotinate D-ribonucleotide + Diphosphate + CO2 <=> Quinolinate + 5-Phospho-alpha-D-ribose 1-diphosphate (R03348, EC 2.4.2.19). Catalysed by nicotinate-nucleotide pyrophosphorylase (carboxylating): nadC (DSM104329_01480).
4) Nicotinate D-ribonucleotide <=> Deamino-NAD+. Reaction R03005. No gene is listed for this step.
5) Deamino-NAD+ => NAD+. ATP + Deamino-NAD+ + L-Glutamine + H2O <=> AMP + Diphosphate + NAD+ + L-Glutamate (R00257, EC 6.3.5.1). Catalysed by NAD+ synthase (glutamine-hydrolysing): nadE (DSM104329_02745).

## Reaction sequence 2 (genes listed for only part of it)
1) Nicotinate => 6-Hydroxynicotinate. Reaction R09473. No gene is listed for this step.
2) 6-Hydroxynicotinate => 2,5-Dihydroxypyridine. Reaction R08764. No gene is listed for this step.
3) 2,5-Dihydroxypyridine => N-Formylmaleamic acid. 2,5-Dihydroxypyridine + Oxygen <=> N-Formylmaleamic acid (R09125, EC 1.13.11.9). Catalysed by 2,5-dihydroxypyridine 5,6-dioxygenase: nicX_2 (DSM104329_02308), nicX_3 (DSM104329_02367), nicX_4 (DSM104329_02480), nicX_5 (DSM104329_03697), nicX_6 (DSM104329_03708), nicX_1 (DSM104329_02297).
4) N-Formylmaleamic acid => Maleamate. N-Formylmaleamic acid + H2O <=> Maleamate + Formate (R09126, EC 3.5.1.106). Catalysed by N-formylmaleamate deformylase: nicD_1 (DSM104329_02316).
5) Maleamate => Maleic acid. Reaction R03540. No gene is listed for this step.
6) Maleic acid <=> Fumarate (R01087, EC 5.2.1.1). Catalysed by maleate isomerase: maiA (DSM104329_02338).

## Further reactions
- 6-Hydroxypseudooxynicotine => 2,6-Dihydroxypseudooxynicotine. 6-Hydroxypseudooxynicotine + Acceptor + H2O <=> 2,6-Dihydroxypseudooxynicotine + Reduced acceptor (R07514, EC 1.5.99.14). Catalysed by 6-hydroxypseudooxynicotine dehydrogenase subunit alpha: kdhA_1 (DSM104329_02309), kdhA_6 (DSM104329_05423).
- Succinate semialdehyde => Succinate. Succinate semialdehyde + NAD+ + H2O <=> Succinate + NADH + H+ (R00713, EC 1.2.1.16). Catalysed by succinate-semialdehyde dehydrogenase / glutarate-semialdehyde dehydrogenase: gabD_1 (DSM104329_01949), davD (DSM104329_01951), gabD1 (DSM104329_02052), DSM104329_02981, sad_2 (DSM104329_05638).
- Succinate semialdehyde => Succinate. Succinate semialdehyde + NADP+ + H2O <=> Succinate + NADPH + H+ (R00714, EC 1.2.1.16, 1.2.1.79). Catalysed by succinate-semialdehyde dehydrogenase / glutarate-semialdehyde dehydrogenase: gabD_1, davD, gabD1, DSM104329_02981, sad_2.
- (2R,3S)-2,3-Dimethylmalate <=> Propanoate + Pyruvate (R01355, EC 4.1.3.32). Catalysed by 2,3-dimethylmalate lyase: dml_2 (DSM104329_05580).
- Nicotinate D-ribonucleotide <=> Nicotinate. Nicotinate D-ribonucleotide + Diphosphate + ADP + Orthophosphate <=> Nicotinate + 5-Phospho-alpha-D-ribose 1-diphosphate + ATP + H2O + H+ (R01724, EC 6.3.4.21). Catalysed by nicotinate phosphoribosyltransferase: DSM104329_05661.
- Nicotinate D-ribonucleotide => Nicotinate D-ribonucleoside. Nicotinate D-ribonucleotide + H2O <=> Nicotinate D-ribonucleoside + Orthophosphate (R03346, EC 3.1.3.5). Catalysed by 5'-nucleotidase: hdpA (DSM104329_03017); 5'/3'-nucleotidase: surE (DSM104329_04634).
- Nicotinate D-ribonucleoside <=> Nicotinate. Nicotinate D-ribonucleoside + Orthophosphate <=> Nicotinate + alpha-D-Ribose 1-phosphate + H+ (R02295, EC 2.4.2.1). Catalysed by purine-nucleoside phosphorylase: deoD (DSM104329_04371).
- Deamino-NAD+ => Nicotinate D-ribonucleotide. Deamino-NAD+ + H2O <=> AMP + Nicotinate D-ribonucleotide (R03004, EC 3.6.1.22). Catalysed by NAD+ diphosphatase: nudC_2 (DSM104329_05616).
- Nicotinamide => Nicotinate. Nicotinamide + H2O <=> Nicotinate + Ammonia (R01268, EC 3.5.1.19). Catalysed by nicotinamidase/pyrazinamidase: pncA (DSM104329_02817).
- NAD+ => Nicotinamide D-ribonucleotide. NAD+ + H2O <=> AMP + Nicotinamide D-ribonucleotide (R00103, EC 3.6.1.22). Catalysed by NAD+ diphosphatase: nudC_2.
- NAD+ => Nicotinamide. NAD+ + Histone N6-acetyl-L-lysine + H2O <=> Nicotinamide + Histone-L-lysine + O-Acetyl-ADP-ribose + H+ (R10633, EC 2.3.1.286). Catalysed by NAD-dependent protein deacetylase/lipoamidase: cobB (DSM104329_04377).
- NAD+ => Nicotinamide. NAD+ + Protein N6-acetyl-L-lysine + H2O <=> Nicotinamide + Protein lysine + O-Acetyl-ADP-ribose + H+ (R10634, EC 2.3.1.286). Catalysed by NAD-dependent protein deacetylase/lipoamidase: cobB.
- NAD+ <=> NADP+. NADPH + NAD+ + H+ <=> NADP+ + NADH + H+ (R13176, EC 7.1.1.1). Catalysed by proton-translocating NAD(P)+ transhydrogenase subunit alpha: pntAA (DSM104329_02076), DSM104329_02077; proton-translocating NAD(P)+ transhydrogenase subunit beta: pntB (DSM104329_02078).
- Nicotinamide D-ribonucleotide => Nicotinamide-beta-riboside. Nicotinamide D-ribonucleotide + H2O <=> Nicotinamide-beta-riboside + Orthophosphate (R02323, EC 3.1.3.5). Catalysed by 5'-nucleotidase: hdpA; 5'/3'-nucleotidase: surE.
- Nicotinamide-beta-riboside <=> Nicotinamide. Nicotinamide-beta-riboside + Orthophosphate <=> Nicotinamide + alpha-D-Ribose 1-phosphate (R02294, EC 2.4.2.1). Catalysed by purine-nucleoside phosphorylase: deoD.

Name of this pathway: Nicotinate and nicotinamide metabolism - Capillimicrobium parvum
KEGG pathway sbae00760
Class: Metabolism > Metabolism of cofactors and vitamins
